Vitamin B6 metabolism in Citrobacter freundii ERR2221339
Subsystem of AGORA2 Citrobacter freundii ERR2221339, a genome-scale metabolic model of Citrobacter freundii ERR2221339, version 2.01. It holds 13 reactions and 13 genes.

1. Erythrose 4-phosphate dehydrogenase (E4PD), EC 1.2.1.72
   D-Erythrose 4-phosphate + H2O + NAD+ <-> 4-Phospho-D-erythronate + 2 H+ + NADH  (cytosol)
   Genes: (ERR2221339.contigs.RAST.CDS.4913 or ERR2221339.contigs.RAST.CDS.913) or ERR2221339.contigs.RAST.CDS.2598

2. Erythronate 4-phosphate (4per) dehydrogenase (PERD), EC 1.1.1.290
   4-Phospho-D-erythronate + NAD+ <-> H+ + NADH + 2-Oxo-3-hydroxy-4-phosphobutanoate  (cytosol)
   Genes: ERR2221339.contigs.RAST.CDS.3204

3. O-Phospho-4-hydroxy-L-threonine:2-oxoglutarate aminotransferase (OHPBAT), EC 2.6.1.52
   L-glutamate + 2-Oxo-3-hydroxy-4-phosphobutanoate <-> 2-Oxoglutarate + O-Phospho-4-hydroxy-L-threonine  (cytosol)
   Genes: ERR2221339.contigs.RAST.CDS.3602

4. 4-Hydroxy-L-threonine synthase (4HTHRS), EC 4.2.3.1
   H2O + O-Phospho-4-hydroxy-L-threonine -> 4-Hydroxy-L-threonine + phosphate  (cytosol)
   Genes: ERR2221339.contigs.RAST.CDS.4075

5. NAD-dependent threonine 4-phosphate dehydrogenase (PHTHRDH), EC 1.1.1.262
   NAD+ + O-Phospho-4-hydroxy-L-threonine <-> 2-Amino-3-oxo-4-phosphonooxybutyrate + H+ + NADH  (cytosol)
   Genes: ERR2221339.contigs.RAST.CDS.4122 or ERR2221339.contigs.RAST.CDS.4769

6. pyridoxine 5-phosphate synthase (PDX5PSYN), EC 2.6.99.2
   3-Amino-2-oxopropyl phosphate + 1-deoxy-D-xylulose 5-phosphate -> 2 H2O + H+ + Pyridoxine 5-phosphate + phosphate  (cytosol)
   Genes: ERR2221339.contigs.RAST.CDS.2961

7. Pyridoxine 5-Phosphate Oxidase (PDX5PO), EC 1.4.3.5
   O2 + Pyridoxine 5-phosphate -> Hydrogen peroxide + Pyridoxal 5-phosphate  (cytosol)
   Genes: ERR2221339.contigs.RAST.CDS.1568

8. pyridoxine 5-phosphate oxidase (anaerboic (PDX5PO2), EC 1.4.3.5
   NAD+ + Pyridoxine 5-phosphate -> H+ + NADH + Pyridoxal 5-phosphate  (cytosol)

9. Pyridoxine biosynthesis glutamine amidotransferase (PLPS), EC 2.4.2.-
   Glyceraldehyde 3-phosphate + L-glutamine + D-ribulose 5-phosphate(2-) -> L-glutamate + 3 H2O + H+ + phosphate + Pyridoxal 5-phosphate  (cytosol)

10. Pyridoxamine Kinase (PYDAMK), EC 2.7.1.35
   ATP + Pyridoxamine -> ADP + H+ + Pyridoxamine 5-phosphate  (cytosol)
   Genes: ERR2221339.contigs.RAST.CDS.1570 or ERR2221339.contigs.RAST.CDS.3095 or ERR2221339.contigs.RAST.CDS.3984

11. Pyridoxamine 5-Phosphate Oxidase (PYAM5POr), EC 1.4.3.5
   H2O + O2 + Pyridoxamine 5-phosphate -> Hydrogen peroxide + Ammonium + Pyridoxal 5-phosphate  (cytosol)
   Genes: ERR2221339.contigs.RAST.CDS.1568

12. Pyridoxal Kinase (PYDXK), EC 2.7.1.35
   ATP + Pyridoxal -> ADP + H+ + Pyridoxal 5-phosphate  (cytosol)
   Genes: ERR2221339.contigs.RAST.CDS.3984 or ERR2221339.contigs.RAST.CDS.1570 or ERR2221339.contigs.RAST.CDS.3095

13. Pyridoxine Kinase (PYDXNK), EC 2.7.1.35
   ATP + Pyridoxine -> ADP + H+ + Pyridoxine 5-phosphate  (cytosol)
   Genes: ERR2221339.contigs.RAST.CDS.3984 or ERR2221339.contigs.RAST.CDS.1570 or ERR2221339.contigs.RAST.CDS.3095

Genes: ERR2221339.contigs.RAST.CDS.4075, ERR2221339.contigs.RAST.CDS.4913, ERR2221339.contigs.RAST.CDS.913, ERR2221339.contigs.RAST.CDS.2598, ERR2221339.contigs.RAST.CDS.3602, ERR2221339.contigs.RAST.CDS.1568, ERR2221339.contigs.RAST.CDS.2961, ERR2221339.contigs.RAST.CDS.3204, ERR2221339.contigs.RAST.CDS.4122, ERR2221339.contigs.RAST.CDS.4769, ERR2221339.contigs.RAST.CDS.1570, ERR2221339.contigs.RAST.CDS.3095, ERR2221339.contigs.RAST.CDS.3984